Organism: Tsukamurella asaccharolytica. Proteins placed by automatic annotation (unreviewed entries).

Sub-pathway: sirohydrochlorin from precorrin-2
Step 1 of 1: precorrin-2 dehydrogenase (EC 1.3.1.76). Genes: cobA (FK529_18540, A0A5C5R501)
  precorrin-2 + NAD(+) = sirohydrochlorin + NADH + 2 H(+) [RHEA:15613]

Pathway: siroheme biosynthesis (porphyrin-containing compound metabolism) in Tsukamurella asaccharolytica.
